# Glycerolipid metabolism - Mesomycoplasma dispar
KEGG pathway mds00561
Organism: Mesomycoplasma dispar (Prokaryotes > Bacteria > Mycoplasmatota > Mesomycoplasma)
Derived from the reference map by orthology, which does not show that the pathway is active here.
Class: Metabolism > Lipid metabolism

Reactions
1-Acyl-sn-glycerol 3-phosphate => Phosphatidate. Phosphatidate + CoA <=> 1-Acyl-sn-glycerol 3-phosphate + Acyl-CoA (R02241, EC 2.3.1.51). Catalysed by 1-acyl-sn-glycerol-3-phosphate acyltransferase: MDIS_03985.
Glycerol => sn-Glycerol 3-phosphate. ATP + Glycerol <=> ADP + sn-Glycerol 3-phosphate (R00847, EC 2.7.1.30). Catalysed by glycerol kinase: glpK (MDIS_03215).
